Organism: Beta vulgaris subsp. vulgaris
Source: MapMan bin assignment (MapMan store resource 534)

Genes assigned to this bin (1):
- bv5_106930_ymyk

MapMan bin: Protein modification > glycosylation > N-linked glycosylation > DPMS dolichol-phosphate-mannose synthase complex > membrane-anchor component DPMS2
Identifier: 18.1.1.2.2
Parent bin: Protein modification > glycosylation > N-linked glycosylation > DPMS dolichol-phosphate-mannose synthase complex
